Organism: Paenochrobactrum gallinarii. Proteins placed by automatic annotation (unreviewed entries).

Sub-pathway: lipid IV(A) from (3R)-3-hydroxytetradecanoyl-[acyl-carrier-protein] and UDP-N-acetyl-alpha-D-glucosamine
Step 1 of 6: acyl-[acyl-carrier-protein]--UDP-N-acetylglucosamine O-acyltransferase (EC 2.3.1.129). Genes: lpxA (FHS77_000143, A0A841LNR4)
  a (3R)-hydroxyacyl-[ACP] + UDP-N-acetyl-alpha-D-glucosamine = a UDP-3-O-[(3R)-3-hydroxyacyl]-N-acetyl-alpha-D-glucosamine + holo-[ACP] [RHEA:67812]
Step 2 of 6: UDP-3-O-acyl-N-acetylglucosamine deacetylase (EC 3.5.1.108). Genes: lpxC (FHS77_000329, A0A841M0B8)
  a UDP-3-O-[(3R)-3-hydroxyacyl]-N-acetyl-alpha-D-glucosamine + H2O = a UDP-3-O-[(3R)-3-hydroxyacyl]-alpha-D-glucosamine + acetate [RHEA:67816]
Step 6 of 6: tetraacyldisaccharide 4'-kinase (EC 2.7.1.130). Genes: lpxK (FHS77_000943, A0A841LXN9)
  a lipid A disaccharide + ATP = a lipid IVA + ADP + H(+) [RHEA:67840]

Pathway: lipid IV(A) biosynthesis (glycolipid biosynthesis) in Paenochrobactrum gallinarii.
